A KEGG organism pathway
Organism: Thiothrix unzii (Prokaryotes > Bacteria > other Gammaproteobacteria > Thiothrix)
Derived from the reference map by orthology, which does not show that the pathway is active here.
Only part of this genome's gene assignments is listed here.

[Reactions]
* 5-Carboxy-2-pentenoyl-CoA => (3S)-3-Hydroxyadipyl-CoA. 5-Carboxy-2-pentenoyl-CoA + H2O <=> (3S)-3-Hydroxyadipyl-CoA (R06942, EC 4.2.1.17). Catalysed by 3-hydroxyacyl-CoA dehydrogenase / enoyl-CoA hydratase / 3-hydroxybutyryl-CoA epimerase: J9260_03270.
* (3S)-3-Hydroxyadipyl-CoA => 3-Oxoadipyl-CoA. (3S)-3-Hydroxyadipyl-CoA + NAD+ <=> 3-Oxoadipyl-CoA + NADH + H+ (R06941, EC 1.1.1.35). Catalysed by 3-hydroxyacyl-CoA dehydrogenase / enoyl-CoA hydratase / 3-hydroxybutyryl-CoA epimerase: J9260_03270.

Name of this pathway: Caprolactam degradation - Thiothrix unzii
KEGG pathway tun00930
Class: Metabolism > Xenobiotics biodegradation and metabolism
